EMBL GEMs Corynebacterium freiburgense DSM 45254: Glycerophospholipid metabolism
Organism: Corynebacterium freiburgense DSM 45254
52 reactions and 12 genes.
The model file names no subsystems; reactions are grouped by the subsystem or pathway that their identifiers have in BiGG, VMH, KEGG or MetaCyc, so a group may be only a fragment of its pathway.

- 2-Acyl-sn-glycero-3-phosphoethanolamine (n-C12:0) + ATP + Dodecanoate (n-C12:0) => AMP + Phosphatidylethanolamine (didodecanoyl, n-C12:0) + Diphosphate in the cytosol. 2-acyl-glycerophospho-ethanolamine acyltransferase (n-C12:0), no gene assigned.
- 2-Acyl-sn-glycero-3-phosphoethanolamine (n-C14:0) + ATP + Tetradecanoate (n-C14:0) => AMP + Phosphatidylethanolamine (ditetradecanoyl, n-C14:0) + Diphosphate in the cytosol. 2-acyl-glycerophospho-ethanolamine acyltransferase (n-C14:0), no gene assigned.
- 2-Acyl-sn-glycero-3-phosphoethanolamine (n-C14:1) + ATP + Tetradecenoate (n-C14:1) => AMP + Phosphatidylethanolamine (ditetradec-7-enoyl, n-C14:1) + Diphosphate in the cytosol. 2-acyl-glycerophospho-ethanolamine acyltransferase (n-C14:1), no gene assigned.
- 2-Acyl-sn-glycero-3-phosphoethanolamine (n-C16:1) + ATP + Hexadecenoate (n-C16:1) => AMP + Phosphatidylethanolamine (dihexadec-9enoyl, n-C16:1) + Diphosphate in the cytosol. 2-acyl-glycerophospho-ethanolamine acyltransferase (n-C16:1), no gene assigned.
- 2-Acyl-sn-glycero-3-phosphoethanolamine (n-C18:0) + ATP + Octadecanoate (n-C18:0) => AMP + Phosphatidylethanolamine (dioctadecanoyl, n-C18:0) + Diphosphate in the cytosol. 2-acyl-glycerophospho-ethanolamine acyltransferase (n-C18:0) (EC 2.3.1.40), no gene assigned.
- 2-Acyl-sn-glycero-3-phosphoethanolamine (n-C18:1) + ATP + Octadecenoate (n-C18:1) => AMP + Phosphatidylethanolamine (dioctadec-11-enoyl, n-C18:1) + Diphosphate in the cytosol. 2-acyl-glycerophospho-ethanolamine acyltransferase (n-C18:1), no gene assigned.
- 2-Acyl-sn-glycero-3-phosphoglycerol (n-C14:0) + ATP + Tetradecanoate (n-C14:0) => AMP + Phosphatidylglycerol (ditetradecanoyl, n-C14:0) + Diphosphate in the cytosol. 2-acyl-glycerophospho-glycerol acyltransferase (n-C14:0), no gene assigned.
- 2-Acyl-sn-glycero-3-phosphoglycerol (n-C14:1) + ATP + Tetradecenoate (n-C14:1) => AMP + Phosphatidylglycerol (ditetradec-7-enoyl, n-C14:1) + Diphosphate in the cytosol. 2-acyl-glycerophospho-glycerol acyltransferase (n-C14:1), no gene assigned.
- 2-Acyl-sn-glycero-3-phosphoglycerol (n-C16:1) + ATP + Hexadecenoate (n-C16:1) => AMP + Phosphatidylglycerol (dihexadec-9-enoyl, n-C16:1) + Diphosphate in the cytosol. 2-acyl-glycerophospho-glycerol acyltransferase (n-C16:1), no gene assigned.
- 2-Acyl-sn-glycero-3-phosphoglycerol (n-C18:0) + ATP + Octadecanoate (n-C18:0) => AMP + Phosphatidylglycerol (dioctadecanoyl, n-C18:0) + Diphosphate in the cytosol. 2-acyl-glycerophospho-glycerol acyltransferase (n-C18:0), no gene assigned.
- 2-Acyl-sn-glycero-3-phosphoglycerol (n-C18:1) + ATP + Octadecenoate (n-C18:1) => AMP + Phosphatidylglycerol (dioctadec-11-enoyl, n-C18:1) + Diphosphate in the cytosol. 2-acyl-glycerophospho-glycerol acyltransferase (n-C18:1), no gene assigned.
- 1,2-Diacyl-sn-glycerol (didodecanoyl, n-C12:0) + ATP => ADP + H+ + 1,2-didodecanoyl-sn-glycerol 3-phosphate in the cytosol. Diacylglycerol kinase (n-C12:0), encoded by WP_027012431.1.
- CTP + H+ + 1,2-didodecanoyl-sn-glycerol 3-phosphate => CDP-1,2-didodecanoylglycerol + Diphosphate in the cytosol. CDP-diacylglycerol synthetase (n-C12:0) (EC 2.7.7.41), encoded by WP_027012086.1.
- CDP-1,2-didodecanoylglycerol + Glycerol 3-phosphate => CMP + H+ + Phosphatidylglycerophosphate (didodecanoyl, n-C12:0) in the cytosol. Phosphatidylglycerol synthase (n-C12:0) (EC 2.7.8.5), no gene assigned.
- H2O + Phosphatidylglycerophosphate (didodecanoyl, n-C12:0) => Phosphatidylglycerol (didodecanoyl, n-C12:0) + Phosphate in the cytosol. Phosphatidylglycerol phosphate phosphatase (n-C14:0) (EC 3.1.3.27), no gene assigned.
- 1,2-Diacyl-sn-glycerol (dihexadecanoyl, n-C16:0) + ATP => ADP + H+ + 1,2-dihexadecanoyl-sn-glycerol 3-phosphate in the cytosol. Diacylglycerol kinase (n-C16:0) (EC 2.7.1.107), encoded by WP_027012431.1.
- CTP + H+ + 1,2-dihexadecanoyl-sn-glycerol 3-phosphate => CDP-1,2-dihexadecanoylglycerol + Diphosphate in the cytosol. CDP-diacylglycerol synthetase (n-C16:0) (EC 2.7.7.41), encoded by WP_027012035.1 or WP_027012086.1.
- CDP-1,2-dihexadecanoylglycerol + Myo-Inositol => CMP + H+ + Phosphatidyl 1D myo inositol in the cytosol. CDPPT160, encoded by WP_027012197.1.
- CDP-1,2-dihexadecanoylglycerol + Glycerol 3-phosphate => CMP + H+ + Phosphatidylglycerophosphate (dihexadecanoyl, n-C16:0) in the cytosol. Phosphatidylglycerol synthase (n-C16:0) (EC 2.7.8.5), encoded by WP_051255830.1.
- H2O + Phosphatidylglycerophosphate (dihexadecanoyl, n-C16:0) => Phosphatidylglycerol (dihexadecanoyl, n-C16:0) + Phosphate in the cytosol. Phosphatidylglycerol phosphate phosphatase (n-C16:0) (EC 3.1.3.27), no gene assigned.
- 2-Acyl-sn-glycero-3-phosphoglycerol (n-C16:0) + H2O => Glycerophosphoglycerol + H+ + Hexadecanoate (n-C16:0) in the cytosol. Lysophospholipase L2 (2-acylglycerophosphoglycerol, n-C16:0), no gene assigned.
- Glycerophosphoglycerol + H2O => Glycerol + Glycerol 3-phosphate + H+ in the cytosol. Glycerophosphodiester phosphodiesterase (Glycerophosphoglycerol) (EC 3.1.4.46), encoded by WP_027011824.1 or WP_084170788.1.
- Glycerol 3-phosphate + Palmitoyl-ACP (n-C16:0ACP) => 1-hexadecanoyl-sn-glycerol 3-phosphate + Acyl carrier protein in the cytosol. Glycerol-3-phosphate acyltransferase (C16:0) (EC 2.3.1.15), no gene assigned.
- 1-hexadecanoyl-sn-glycerol 3-phosphate + Palmitoyl-ACP (n-C16:0ACP) => Acyl carrier protein + 1,2-dihexadecanoyl-sn-glycerol 3-phosphate in the cytosol. 1-hexadecanoyl-sn-glycerol 3-phosphate O-acyltransferase (n-C16:0) (EC 2.3.1.51), encoded by WP_027011890.1.
- Glycerol 3-phosphate + NAD+ <=> Dihydroxyacetone phosphate + H+ + NADH in the cytosol. Glycerol-3-phosphate dehydrogenase (NAD) (EC 1.1.1.94), encoded by WP_027013469.1 or WP_035112207.1 or WP_035112279.1.
- 2-Acyl-sn-glycero-3-phosphoethanolamine (n-C16:0) + ATP + Hexadecanoate (n-C16:0) => AMP + Phosphatidylethanolamine (dihexadecanoyl, n-C16:0) + Diphosphate in the cytosol. 2-acyl-glycerophospho-ethanolamine acyltransferase (n-C16:0) (EC 2.3.1.40), no gene assigned.
- H2O + Phosphatidylglycerophosphate (dihexadecanoyl, n-C16:0) => Phosphatidylglycerol (dihexadecanoyl, n-C16:0) + Phosphate in the periplasm. Phosphatidylglycerol phosphate phosphatase (periplasm, n-C16:0) (EC 3.1.3.27), no gene assigned.
- 2 Phosphatidylglycerol (dihexadecanoyl, n-C16:0) <=> Cardiolipin (tetrahexadecanoyl, n-C16:0) + Glycerol in the periplasm. Cardiolipin synthase (periplasmic, n-C16:0), encoded by WP_027012996.1.
- Cardiolipin (tetrahexadecanoyl, n-C16:0) + H2O => H+ + 1,2-dihexadecanoyl-sn-glycerol 3-phosphate + Phosphatidylglycerol (dihexadecanoyl, n-C16:0) in the periplasm. Cardiolipin hydrolase (periplasm, n-C16:0), no gene assigned.
- H2O + 1,2-dihexadecanoyl-sn-glycerol 3-phosphate => 1,2-Diacyl-sn-glycerol (dihexadecanoyl, n-C16:0) + Phosphate in the periplasm. Phosphatidate phosphatase (periplasmic, n-C16:0) (EC 3.1.3.4), no gene assigned.
- H2O + 1,2-dihexadecanoyl-sn-glycerol 3-phosphate => 1-hexadecanoyl-sn-glycerol 3-phosphate + H+ + Hexadecanoate (n-C16:0) in the periplasm. Phospholipase A2 (phosphatidate, n-C16:0) (periplasm) (EC 3.1.1.4), no gene assigned.
- 1-hexadecanoyl-sn-glycerol 3-phosphate + H2O => Glycerol 3-phosphate + H+ + Hexadecanoate (n-C16:0) in the periplasm. Lysophospholipase L1 (2-acylglycerophosphotidate, n-C16:0) (periplasm) (EC 3.1.1.5), no gene assigned.
- H2O + Phosphatidylglycerol (dihexadecanoyl, n-C16:0) => 2-Acyl-sn-glycero-3-phosphoglycerol (n-C16:0) + H+ + Hexadecanoate (n-C16:0) in the periplasm. Phospholipase A1 (phosphatidylglycerol, n-C16:0) (periplasm), no gene assigned.
- 2 Phosphatidylglycerol (didodecanoyl, n-C12:0) <=> Cardiolipin (tetradodecanoyl, n-C12:0) + Glycerol in the periplasm. Cardiolipin synthase (periplasmic, n-C12:0), encoded by WP_027012996.1.
- Cardiolipin (tetradodecanoyl, n-C12:0) + H2O => H+ + 1,2-didodecanoyl-sn-glycerol 3-phosphate + Phosphatidylglycerol (didodecanoyl, n-C12:0) in the periplasm. Cardiolipin hydrolase (periplasm, n-C12:0), no gene assigned.
- H2O + 1,2-didodecanoyl-sn-glycerol 3-phosphate => 1,2-Diacyl-sn-glycerol (didodecanoyl, n-C12:0) + Phosphate in the periplasm. Phosphatidate phosphatase (periplasmic, n-C12:0), no gene assigned.
- H2O + Phosphatidylethanolamine (didodecanoyl, n-C12:0) => 2-Acyl-sn-glycero-3-phosphoethanolamine (n-C12:0) + Dodecanoate (n-C12:0) + H+ in the periplasm. Phospholipase A1 (phosphatidylethanolamine, n-C12:0) (periplasm), no gene assigned.
- H2O + Phosphatidylethanolamine (ditetradecanoyl, n-C14:0) => 2-Acyl-sn-glycero-3-phosphoethanolamine (n-C14:0) + H+ + Tetradecanoate (n-C14:0) in the periplasm. Phospholipase A1 (phosphatidylethanolamine, n-C14:0) (periplasm), no gene assigned.
- H2O + Phosphatidylethanolamine (ditetradec-7-enoyl, n-C14:1) => 2-Acyl-sn-glycero-3-phosphoethanolamine (n-C14:1) + H+ + Tetradecenoate (n-C14:1) in the periplasm. Phospholipase A1 (phosphatidylethanolamine, n-C14:1) (periplasm), no gene assigned.
- H2O + Phosphatidylethanolamine (dihexadecanoyl, n-C16:0) => 2-Acyl-sn-glycero-3-phosphoethanolamine (n-C16:0) + H+ + Hexadecanoate (n-C16:0) in the periplasm. Phospholipase A1 (phosphatidylethanolamine, n-C16:0) (periplasm) (EC 3.1.1.32), no gene assigned.
- H2O + Phosphatidylethanolamine (dihexadec-9enoyl, n-C16:1) => 2-Acyl-sn-glycero-3-phosphoethanolamine (n-C16:1) + H+ + Hexadecenoate (n-C16:1) in the periplasm. Phospholipase A1 (phosphatidylethanolamine, n-C16:1) (periplasm), no gene assigned.
- H2O + Phosphatidylethanolamine (dioctadecanoyl, n-C18:0) => 2-Acyl-sn-glycero-3-phosphoethanolamine (n-C18:0) + H+ + Octadecanoate (n-C18:0) in the periplasm. Phospholipase A1 (phosphatidylethanolamine, n-C18:0) (periplasm) (EC 3.1.1.32), no gene assigned.
- H2O + Phosphatidylethanolamine (dioctadec-11-enoyl, n-C18:1) => 2-Acyl-sn-glycero-3-phosphoethanolamine (n-C18:1) + H+ + Octadecenoate (n-C18:1) in the periplasm. Phospholipase A1 (phosphatidylethanolamine, n-C18:1) (periplasm), no gene assigned.
- H2O + Phosphatidylglycerol (ditetradecanoyl, n-C14:0) => 2-Acyl-sn-glycero-3-phosphoglycerol (n-C14:0) + H+ + Tetradecanoate (n-C14:0) in the periplasm. Phospholipase A1 (phosphatidylglycerol, n-C14:0) (periplasm), no gene assigned.
- H2O + Phosphatidylglycerol (ditetradec-7-enoyl, n-C14:1) => 2-Acyl-sn-glycero-3-phosphoglycerol (n-C14:1) + H+ + Tetradecenoate (n-C14:1) in the periplasm. Phospholipase A1 (phosphatidylglycerol, n-C14:1) (periplasm), no gene assigned.
- H2O + Phosphatidylglycerol (dihexadec-9-enoyl, n-C16:1) => 2-Acyl-sn-glycero-3-phosphoglycerol (n-C16:1) + H+ + Hexadecenoate (n-C16:1) in the periplasm. Phospholipase A1 (phosphatidylglycerol, n-C16:1) (periplasm), no gene assigned.
- H2O + Phosphatidylglycerol (dioctadecanoyl, n-C18:0) => 2-Acyl-sn-glycero-3-phosphoglycerol (n-C18:0) + H+ + Octadecanoate (n-C18:0) in the periplasm. Phospholipase A1 (phosphatidylglycerol, n-C18:0) (periplasm), no gene assigned.
- H2O + Phosphatidylglycerol (dioctadec-11-enoyl, n-C18:1) => 2-Acyl-sn-glycero-3-phosphoglycerol (n-C18:1) + H+ + Octadecenoate (n-C18:1) in the periplasm. Phospholipase A1 (phosphatidylglycerol, n-C18:1) (periplasm), no gene assigned.
- H2O + Cdp diacylglycerol (C16:0, C19:0) => CMP + 2 H+ + 1,2-sn-glycerol 3-phosphate in the cytosol. CDP-Diacylglycerol pyrophostatase (C16:0, C19:0), no gene assigned.
- CTP + H+ + 1,2-sn-glycerol 3-phosphate => Diphosphate + Cdp diacylglycerol (C16:0, C19:0) in the cytosol. CDP-diacylglycerol synthetase (C16:0, C19:0), encoded by WP_027012035.1.
- H2O + Cdp diacylglycerol (C19:0, C19:0) => CMP + 2 H+ + 1,2-sn-glycerol 3-phosphate in the cytosol. CDAPPA190, no gene assigned.
- CTP + H+ + 1,2-sn-glycerol 3-phosphate => Diphosphate + Cdp diacylglycerol (C19:0, C19:0) in the cytosol. DASYN190190, encoded by WP_027012035.1.

Genes: WP_027011890.1, WP_027012197.1, WP_027012996.1, WP_027012431.1, WP_027012086.1, WP_027012035.1, WP_027013469.1, WP_035112207.1, WP_035112279.1, WP_027011824.1, WP_084170788.1, WP_051255830.1